Organism: Enhydrobacter aerosaccus. Proteins placed by automatic annotation (unreviewed entries).

Member: gamma-glutamyltransferase (EC 2.3.2.2); glutathione gamma-glutamate hydrolase (EC 3.4.19.13). Genes: SAMN02745126_01256 (A0A1T4KZ56)
  an N-terminal (5-L-glutamyl)-[peptide] + an alpha-amino acid = 5-L-glutamyl amino acid + an N-terminal L-alpha-aminoacyl-[peptide] [RHEA:23904]
  glutathione + H2O = L-cysteinylglycine + L-glutamate [RHEA:28807]
  an S-substituted glutathione + H2O = an S-substituted L-cysteinylglycine + L-glutamate [RHEA:59468]
Member: glutathione gamma-glutamate hydrolase (EC 3.4.19.13); gamma-glutamyltransferase (EC 2.3.2.2). Genes: SAMN02745126_02817 (A0A1T4PGM4)
  glutathione + H2O = L-cysteinylglycine + L-glutamate [RHEA:28807]
  an N-terminal (5-L-glutamyl)-[peptide] + an alpha-amino acid = 5-L-glutamyl amino acid + an N-terminal L-alpha-aminoacyl-[peptide] [RHEA:23904]
  an S-substituted glutathione + H2O = an S-substituted L-cysteinylglycine + L-glutamate [RHEA:59468]
Member: glutathione gamma-glutamate hydrolase (EC 3.4.19.13); gamma-glutamyltransferase (EC 2.3.2.2). Genes: SAMN02745126_04239 (A0A1T4S1D3)
  glutathione + H2O = L-cysteinylglycine + L-glutamate [RHEA:28807]
  an S-substituted glutathione + H2O = an S-substituted L-cysteinylglycine + L-glutamate [RHEA:59468]
  an N-terminal (5-L-glutamyl)-[peptide] + an alpha-amino acid = 5-L-glutamyl amino acid + an N-terminal L-alpha-aminoacyl-[peptide] [RHEA:23904]
Member: glutathione gamma-glutamate hydrolase (EC 3.4.19.13); gamma-glutamyltransferase (EC 2.3.2.2). Genes: SAMN02745126_04172 (A0A1T4RYJ9)
  an S-substituted glutathione + H2O = an S-substituted L-cysteinylglycine + L-glutamate [RHEA:59468]
  an N-terminal (5-L-glutamyl)-[peptide] + an alpha-amino acid = 5-L-glutamyl amino acid + an N-terminal L-alpha-aminoacyl-[peptide] [RHEA:23904]
  glutathione + H2O = L-cysteinylglycine + L-glutamate [RHEA:28807]

Pathway: glutathione metabolism (sulfur metabolism) in Enhydrobacter aerosaccus.
